Organism: Cobetia crustatorum. Proteins placed by automatic annotation (unreviewed entries).

Sub-pathway: GDP-alpha-D-mannose from alpha-D-mannose 1-phosphate (GTP route)
Step 1 of 1: mannose-1-phosphate guanylyltransferase (EC 2.7.7.13). Genes: FQP86_07080 (A0A558HQD6)
  alpha-D-mannose 1-phosphate + GTP + H(+) = GDP-alpha-D-mannose + diphosphate [RHEA:15229]

Pathway: GDP-alpha-D-mannose biosynthesis (nucleotide-sugar biosynthesis) in Cobetia crustatorum.
